Path2Models BMID000000140573: Nitrogen metabolism
Organism: Coccidioides posadasii (strain C735)
10 reactions and 11 genes.
The model assigns no subsystems; reactions are grouped by the KEGG pathway of their KEGG reaction, so a group may be only a fragment of its pathway. Arrows are two-way because the pipeline did not curate directions.

reaction | equation | compartment | EC | gene rule | PMID
L-Glutamate:ammonia ligase (ADP-forming) | H(+) + L-glutamine zwitterion + ADP + phosphate <-> NH4(+) + ATP + L-glutamate | intracellular | 6.3.1.2 | CPC735_012100 or CPC735_015440 | -
L-Glutamate:NADP+ oxidoreductase (transaminating) | H(+) + 2-oxoglutarate + L-glutamine zwitterion + NADPH <-> NADP(+) + 2 L-glutamate | intracellular | 1.4.1.13 | CPC735_041070 or CPC735_003090 or CPC735_053720 | -
L-glutamate:NAD+ oxidoreductase (transaminating) | H(+) + NADH(2-) + 2-oxoglutarate + L-glutamine zwitterion <-> NAD(+) + 2 L-glutamate | intracellular | 1.4.1.14 | CPC735_041070 or CPC735_003090 or CPC735_053720 | -
L-glutamate:NAD+ oxidoreductase (deaminating) | H2O + NAD(+) + L-glutamate <-> H(+) + NADH(2-) + NH4(+) + 2-oxoglutarate | intracellular | 1.4.1.2, 1.4.1.3, 1.4.1.4 | CPC735_053720 or CPC735_003090 or CPC735_041070 | -
L-Glutamate:NADP+ oxidoreductase (deaminating) | H2O + NADP(+) + L-glutamate <-> H(+) + NH4(+) + 2-oxoglutarate + NADPH | intracellular | 1.4.1.13, 1.4.1.2, 1.4.1.3, 1.4.1.4 | CPC735_003090 or CPC735_041070 or CPC735_053720 | -
Formamide amidohydrolase | formamide + H2O <-> NH4(+) + formate | intracellular | 3.5.1.49 | CPC735_067020 | -
Nitrile aminohydrolase | 2 H2O + a nitrile <-> NH4(+) + fatty acid anion | intracellular | 3.5.5.1, 3.5.5.2, 3.5.5.5, 3.5.5.7 | CPC735_013280 | -
ethylnitronate:oxygen 2-oxidoreductase (nitrite-forming) | H(+) + nitrite + H2O + flavin mononucleotide + acetaldehyde <-> FMNH2 + nitroethane + dioxygen | intracellular | 1.13.12.16 | CPC735_044280 | -
carbonate hydro-lyase (carbon-dioxide-forming) | H(+) + bicarbonate <-> CO(2) + H2O | intracellular | 1.6.5.4, 4.2.1.1 | CPC735_049170 or CPC735_062020 | -
Cyanate C-N-lyase | H(+) + CO(2) + carbamate <-> H(+) + isocyanic acid + bicarbonate | intracellular | 4.2.1.104 | CPC735_018440 | -

Genes: CPC735_041070, CPC735_003090, CPC735_053720, CPC735_012100, CPC735_015440, CPC735_067020, CPC735_044280, CPC735_013280, CPC735_049170, CPC735_062020, CPC735_018440